Lipoprotein biosynthesis (diacylglyceryl transfer) in Desulfolutivibrio sulfodismutans

Class: Protein modification. Proteins placed by automatic annotation (unreviewed entries).

Member: phosphatidylglycerol--prolipoprotein diacylglyceryl transferase (EC 2.5.1.145). Genes: lgt (G3N56_13970, A0A7K3NRK4)
  L-cysteinyl-[prolipoprotein] + a 1,2-diacyl-sn-glycero-3-phospho-(1'-sn-glycerol) = an S-1,2-diacyl-sn-glyceryl-L-cysteinyl-[prolipoprotein] + sn-glycerol 1-phosphate + H(+) [RHEA:56712]
